MapMan bin: RNA processing > RNA modification > mRNA methylation > adenosine N6-methylation > adenosine N6-methyltransferase complex > component MTA
Species: Triticum dicoccoides
Database: MapMan bin assignment (PLAZA 5.0)
Identifier: 16.5.8.1.1.1
Parent bin: RNA processing > RNA modification > mRNA methylation > adenosine N6-methylation > adenosine N6-methyltransferase complex

Genes assigned to this bin (2):
- TRIDC6AG039220
- TRIDC6BG046070
